Lipid A biosynthesis in Rhodopseudomonas palustris CGA009

Genome GCF_000195775.2 (Alphaproteobacteria); 9 of 9 orthologous groups present.

- LpxA, Acyl-[acyl carrier protein]--UDP-N-acetylglucosamine O-acyltransferase (COG1043; EC 2.3.1.129): TX73_RS15085 (WP_011158460.1, 280 aa)
  a (3R)-hydroxyacyl-[ACP] + UDP-N-acetyl-alpha-D-glucosamine = a UDP-3-O-[(3R)-3-hydroxyacyl]-N-acetyl-alpha-D-glucosamine + holo-[ACP]
- LpxC, UDP-3-O-acyl-N-acetylglucosamine deacetylase (COG0774; EC 3.5.1.108): TX73_RS18250 (WP_042441205.1, 320 aa)
  a UDP-3-O-[(3R)-3-hydroxyacyl]-N-acetyl-alpha-D-glucosamine + H2O = a UDP-3-O-[(3R)-3-hydroxyacyl]-alpha-D-glucosamine + acetate
- LpxD, UDP-3-O-[3-hydroxymyristoyl] glucosamine N-acyltransferase (COG1044; EC 2.3.1.191): TX73_RS15095 (WP_011158462.1, 360 aa)
  a UDP-3-O-[(3R)-3-hydroxyacyl]-alpha-D-glucosamine + a (3R)-hydroxyacyl-[ACP] = a UDP-2-N,3-O-bis[(3R)-3-hydroxyacyl]-alpha-D-glucosamine + holo-[ACP] + H(+)
- LpxB, Lipid A disaccharide synthetase (COG0763; EC 2.4.1.182): TX73_RS15075 (WP_011158458.1, 393 aa)
  a lipid X + a UDP-2-N,3-O-bis[(3R)-3-hydroxyacyl]-alpha-D-glucosamine = a lipid A disaccharide + UDP + H(+)
- LpxK, Tetraacyldisaccharide-1-P 4'-kinase (Lipid A 4'-kinase) (COG1663; EC 2.7.1.130): TX73_RS05950 (WP_011156723.1, 340 aa)
  a lipid A disaccharide + ATP = a lipid IVA + ADP + H(+)
- KdsA, 3-deoxy-D-manno-octulosonic acid (KDO) 8-phosphate synthase (COG2877; EC 2.5.1.55): TX73_RS14920 (WP_011158428.1, 287 aa)
  D-arabinose 5-phosphate + phosphoenolpyruvate + H2O = 3-deoxy-alpha-D-manno-2-octulosonate-8-phosphate + phosphate
- KdsB, CMP-2-keto-3-deoxyoctulosonic acid synthetase (COG1212; EC 2.7.7.38): TX73_RS19140 (WP_011159233.1, 245 aa)
  3-deoxy-alpha-D-manno-oct-2-ulosonate + CTP = CMP-3-deoxy-beta-D-manno-octulosonate + diphosphate
- KdtA, 3-deoxy-D-manno-octulosonic-acid transferase (COG1519; EC 2.4.99.12;EC 2.4.99.13): TX73_RS05945 (WP_011156722.1, 434 aa)
  a lipid IVA + CMP-3-deoxy-beta-D-manno-octulosonate = an alpha-Kdo-(2->6)-lipid IVA + CMP + H(+); an alpha-Kdo-(2->6)-lipid IVA + CMP-3-deoxy-beta-D-manno-octulosonate = an alpha-Kdo-(2->4)-alpha-Kdo-(2->6)-lipid IVA + CMP + H(+)
- LpxP, Palmitoleoyl-ACP: Kdo2-lipid-IV acyltransferase (COG1560; EC 2.3.1.242): TX73_RS10395 (WP_011157572.1, 310 aa)
  (9Z)-hexadecenoyl-[ACP] + alpha-Kdo-(2->4)-alpha-Kdo-(2->6)-lipid IVA (E. coli) = (9Z)-hexadecenoyl-(Kdo)2-lipid IVA (E. coli) + holo-[ACP]
